Pathway: Pentose and glucuronate interconversions - Lolium rigidum (rigid ryegrass)
KEGG pathway lrd00040
Organism: Lolium rigidum (rigid ryegrass) (Eukaryotes > Plants > Monocots > Grass family)
Projected from a reference pathway through KEGG orthologs, so not all of it need apply to this organism.
Class: Metabolism > Carbohydrate metabolism

[Pectin degradation (module M00081, complete in this genome)]
Step 1: Pectin => Pectate. Pectin + n H2O <=> n Methanol + Pectate (R02362, EC 3.1.1.11). Catalysed by pectinesterase: 124648022, 124649866, 124649881, 124656018, 124663082, 124663149, 124669946, 124672453, 124673411, 124678449, 124681058, 124681871, 124682450, 124688968, 124697176.
Step 2: Pectate => Digalacturonate. Pectate + H2O <=> Digalacturonate + Pectate (R02360, EC 3.2.1.15). Catalysed by polygalacturonase: 124647456, 124664034, 124695243, 124697550, 124700301, 124700955, 124706393.
Step 3: Digalacturonate => D-Galacturonate. Digalacturonate + H2O <=> 2 D-Galacturonate (R07413, EC 3.2.1.67). Catalysed by galacturan 1,4-alpha-galacturonidase: 124683924, 124683928.

[Further reactions]
  D-Glucuronate <=> L-Gulonate. L-Gulonate + NADP+ <=> D-Glucuronate + NADPH + H+ (R01481, EC 1.1.1.2). Catalysed by alcohol dehydrogenase (NADP+): 124650478, 124659141, 124659142, 124660753, 124662373, 124665343, 124665681, 124707591, 124707592, 124707593, 124707594, 124707595, 124708481, 124708496.
  D-Glucose 1-phosphate => UDP-glucose. UTP + D-Glucose 1-phosphate <=> Diphosphate + UDP-glucose (R00289, EC 2.7.7.9). Catalysed by UTP--glucose-1-phosphate uridylyltransferase: 124691605.
  Pectate => D-Galacturonate. Pectate + H2O <=> D-Galacturonate + Pectate (R01982, EC 3.2.1.15, 3.2.1.67). Catalysed by polygalacturonase: 124647456, 124664034, 124695243, 124697550, 124700301, 124700955, 124706393; galacturan 1,4-alpha-galacturonidase: 124683924, 124683928.
  Pectate => 4-(4-Deoxy-alpha-D-gluc-4-enuronosyl)-D-galacturonate. Pectate <=> 4-(4-Deoxy-alpha-D-gluc-4-enuronosyl)-D-galacturonate + Pectate (R02361, EC 4.2.2.2). Catalysed by pectate lyase: 124663041, 124671463, 124675075, 124683757.
  D-Ribulose 5-phosphate <=> D-Xylulose 5-phosphate (R01529, EC 5.1.3.1). Catalysed by ribulose-phosphate 3-epimerase: 124651417, 124652074, 124701541.
  D-Ribulose <=> D-Ribulose 5-phosphate. ATP + D-Ribulose <=> ADP + D-Ribulose 5-phosphate (R01526, EC 2.7.1.47). Catalysed by D-ribulokinase: 124701410.

[Modules complete in this genome]
  Pectin degradation (M00081)
  UDP-GlcA biosynthesis, myo-inositol => GlcA => UDP-GlcA (M00994)
